Brassinosteroid biosynthesis in Apostasia shenzhenica

Class: Plant hormone biosynthesis. Proteins placed by automatic annotation (unreviewed entries).

Member: 3-oxo-5alpha-steroid 4-dehydrogenase (NADP(+)) (EC 1.3.1.22). Genes: DET2 (AXF42_Ash011549, A0A2I0BAX7)
  a 3-oxo-5alpha-steroid + NADP(+) = a 3-oxo-Delta(4)-steroid + NADPH + H(+) [RHEA:54384]
